Pathway: Valine, leucine and isoleucine degradation - Ottowia oryzae
KEGG pathway otk00280
Organism: Ottowia oryzae (Prokaryotes > Bacteria > Betaproteobacteria > Ottowia)
Derived from the reference map by orthology, which does not show that the pathway is active here.
Class: Metabolism > Amino acid metabolism

[Leucine degradation, leucine => acetoacetate + acetyl-CoA (module M00036, partly present)]
1. L-Leucine <=> 4-Methyl-2-oxopentanoate. L-Leucine + 2-Oxoglutarate <=> 4-Methyl-2-oxopentanoate + L-Glutamate (R01090, EC 2.6.1.42). Catalysed by branched-chain amino acid aminotransferase: C6570_02020.
2. 4-Methyl-2-oxopentanoate + Enzyme N6-(lipoyl)lysine => [Dihydrolipoyllysine-residue (2-methylpropanoyl)transferase] S-(3-methylbutanoyl)dihydrolipoyllysine. Reaction R07601 then R07602. No gene is listed for this step.
3. [Dihydrolipoyllysine-residue (2-methylpropanoyl)transferase] S-(3-methylbutanoyl)dihydrolipoyllysine => 3-Methylbutanoyl-CoA + Enzyme N6-(dihydrolipoyl)lysine. Reaction R04097. No gene is listed for this step.
4. Enzyme N6-(dihydrolipoyl)lysine => Enzyme N6-(lipoyl)lysine. Enzyme N6-(dihydrolipoyl)lysine + NAD+ <=> Enzyme N6-(lipoyl)lysine + NADH + H+ (R07618, EC 1.8.1.4). Catalysed by dihydrolipoyl dehydrogenase: lpdA (C6570_11205), lpdA (C6570_13520).
5. From the product of step 3: 3-Methylbutanoyl-CoA => 3-Methylcrotonyl-CoA. 3-Methylbutanoyl-CoA + FAD <=> 3-Methylcrotonyl-CoA + FADH2 (R04095, EC 1.3.8.4, 1.3.8.7). Catalysed by acyl-CoA dehydrogenase: C6570_01050, C6570_16240; isovaleryl-CoA dehydrogenase: C6570_04290.
6. 3-Methylcrotonyl-CoA => 3-Methylglutaconyl-CoA. ATP + 3-Methylcrotonyl-CoA + HCO3- <=> ADP + Orthophosphate + 3-Methylglutaconyl-CoA (R04138, EC 6.4.1.4). Catalysed by 3-methylcrotonyl-CoA carboxylase alpha subunit: C6570_06090; 3-methylcrotonyl-CoA carboxylase beta subunit: C6570_06065.
7. 3-Methylglutaconyl-CoA <=> (S)-3-Hydroxy-3-methylglutaryl-CoA. (S)-3-Hydroxy-3-methylglutaryl-CoA <=> 3-Methylglutaconyl-CoA + H2O (R02085, EC 4.2.1.18). Catalysed by methylglutaconyl-CoA hydratase: C6570_06075.
8. (S)-3-Hydroxy-3-methylglutaryl-CoA => Acetoacetate. (S)-3-Hydroxy-3-methylglutaryl-CoA <=> Acetyl-CoA + Acetoacetate (R01360, EC 4.1.3.4). Catalysed by hydroxymethylglutaryl-CoA lyase: C6570_06110.

[Propanoyl-CoA metabolism, propanoyl-CoA => succinyl-CoA (module M00741, partly present)]
1. Propanoyl-CoA => (S)-Methylmalonyl-CoA. ATP + Propanoyl-CoA + HCO3- <=> ADP + Orthophosphate + (S)-Methylmalonyl-CoA (R01859, EC 6.4.1.3). Catalysed by propionyl-CoA carboxylase alpha subunit: accC (C6570_09925); propionyl-CoA carboxylase beta subunit: C6570_09915.
2. (S)-Methylmalonyl-CoA <=> (R)-Methylmalonyl-CoA. Reaction R02765. No gene is listed for this step.
3. (R)-Methylmalonyl-CoA <=> Succinyl-CoA (R00833, EC 5.4.99.2). Catalysed by methylmalonyl-CoA mutase: C6570_09900.

[Further reactions]
- (S)-2-Methylbutanoyl-CoA => 2-Methylbut-2-enoyl-CoA. (S)-2-Methylbutanoyl-CoA + Acceptor <=> 2-Methylbut-2-enoyl-CoA + Reduced acceptor (R03172, EC 1.3.8.1, 1.3.8.7). Catalysed by butyryl-CoA dehydrogenase: C6570_04330; acyl-CoA dehydrogenase: C6570_01050, C6570_16240.
- 2-Methylbut-2-enoyl-CoA => (2S,3S)-3-Hydroxy-2-methylbutanoyl-CoA. (2S,3S)-3-Hydroxy-2-methylbutanoyl-CoA <=> 2-Methylbut-2-enoyl-CoA + H2O (R04204, EC 4.2.1.17). Catalysed by enoyl-CoA hydratase: C6570_17095; 3-hydroxyacyl-CoA dehydrogenase / enoyl-CoA hydratase / 3-hydroxybutyryl-CoA epimerase: C6570_01005.
- (2S,3S)-3-Hydroxy-2-methylbutanoyl-CoA <=> 2-Methylacetoacetyl-CoA. (2S,3S)-3-Hydroxy-2-methylbutanoyl-CoA + NAD+ <=> 2-Methylacetoacetyl-CoA + NADH + H+ (R04203, EC 1.1.1.35). Catalysed by 3-hydroxyacyl-CoA dehydrogenase / enoyl-CoA hydratase / 3-hydroxybutyryl-CoA epimerase: C6570_01005.
- 2-Methylacetoacetyl-CoA => Propanoyl-CoA + Acetyl-CoA. Propanoyl-CoA + Acetyl-CoA <=> CoA + 2-Methylacetoacetyl-CoA (R00927, EC 2.3.1.16). Catalysed by acetyl-CoA acyltransferase: C6570_00685, C6570_11830.
- Acetyl-CoA <=> Acetoacetyl-CoA. 2 Acetyl-CoA <=> CoA + Acetoacetyl-CoA (R00238, EC 2.3.1.16, 2.3.1.9). Catalysed by acetyl-CoA C-acetyltransferase: C6570_11830, C6570_01010, C6570_04310, C6570_10110, C6570_10385; acetyl-CoA acyltransferase: C6570_00685, C6570_11830.
- 2-Methylpropanoyl-CoA => 2-Methylprop-2-enoyl-CoA. 2-Methylpropanoyl-CoA + Acceptor <=> 2-Methylprop-2-enoyl-CoA + Reduced acceptor (R02661, EC 1.3.8.1, 1.3.8.7). Catalysed by butyryl-CoA dehydrogenase: C6570_04330; acyl-CoA dehydrogenase: C6570_01050, C6570_16240.
- 2-Methylprop-2-enoyl-CoA => (S)-3-Hydroxyisobutyryl-CoA. 2-Methylprop-2-enoyl-CoA + H2O <=> (S)-3-Hydroxyisobutyryl-CoA (R04224, EC 4.2.1.17). Catalysed by enoyl-CoA hydratase: C6570_17095; 3-hydroxyacyl-CoA dehydrogenase / enoyl-CoA hydratase / 3-hydroxybutyryl-CoA epimerase: C6570_01005.
- (S)-3-Hydroxyisobutyrate <=> (S)-Methylmalonate semialdehyde. (S)-3-Hydroxyisobutyrate + NAD+ <=> (S)-Methylmalonate semialdehyde + NADH + H+ (R05066, EC 1.1.1.31). Catalysed by 3-hydroxyisobutyrate dehydrogenase: mmsB (C6570_10020).
- (S)-Methylmalonate semialdehyde => Methylmalonate. (S)-Methylmalonate semialdehyde + NAD+ + H2O <=> Methylmalonate + NADH + H+ (R03869, EC 1.2.1.3). Catalysed by aldehyde dehydrogenase (NAD+): C6570_08105, C6570_14440.
- Methylmalonate => (R)-Methylmalonyl-CoA. Methylmalonate + CoA + ATP <=> (R)-Methylmalonyl-CoA + AMP + Diphosphate (R03383, EC 6.2.1.-). Catalysed by malonyl-CoA/methylmalonyl-CoA synthetase: C6570_08975.
- 3-Methylcrotonyl-CoA <=> 3-Hydroxyisovaleryl-CoA. 3-Hydroxyisovaleryl-CoA <=> 3-Methylcrotonyl-CoA + H2O (R04137, EC 4.2.1.17). Catalysed by enoyl-CoA hydratase: C6570_17095; 3-hydroxyacyl-CoA dehydrogenase / enoyl-CoA hydratase / 3-hydroxybutyryl-CoA epimerase: C6570_01005.
- Acetoacetate <=> Acetoacetyl-CoA. Succinyl-CoA + Acetoacetate <=> Succinate + Acetoacetyl-CoA (R00410, EC 2.8.3.5). Catalysed by 3-oxoacid CoA-transferase subunit A: C6570_14940; 3-oxoacid CoA-transferase subunit B: C6570_14935.
- Acetoacetate => Acetoacetyl-CoA. ATP + Acetoacetate + CoA <=> AMP + Diphosphate + Acetoacetyl-CoA (R01357, EC 6.2.1.16). Catalysed by acetoacetyl-CoA synthetase: C6570_04035.
- L-Valine <=> 3-Methyl-2-oxobutanoic acid. L-Valine + 2-Oxoglutarate <=> 3-Methyl-2-oxobutanoic acid + L-Glutamate (R01214, EC 2.6.1.42). Catalysed by branched-chain amino acid aminotransferase: C6570_02020.
- 2-Methyl-3-oxopropanoate => Propanoyl-CoA. 2-Methyl-3-oxopropanoate + CoA + NAD+ <=> Propanoyl-CoA + CO2 + NADH + H+ (R00922, EC 1.2.1.27). Catalysed by malonate-semialdehyde dehydrogenase (acetylating) / methylmalonate-semialdehyde dehydrogenase: mmsA (C6570_00560), mmsA (C6570_10000).
- L-Isoleucine <=> (S)-3-Methyl-2-oxopentanoic acid. L-Isoleucine + 2-Oxoglutarate <=> (S)-3-Methyl-2-oxopentanoic acid + L-Glutamate (R02199, EC 2.6.1.42). Catalysed by branched-chain amino acid aminotransferase: C6570_02020.
- L-3-Aminoisobutanoate <=> (S)-Methylmalonate semialdehyde. L-Alanine + (S)-Methylmalonate semialdehyde <=> Pyruvate + L-3-Aminoisobutanoate (R04187, EC 2.6.1.18). Catalysed by beta-alanine--pyruvate transaminase: C6570_00570.
